1,6-anhydro-N-acetylmuramate degradation in Undibacter mobilis

Class: Amino-sugar metabolism. Proteins placed by automatic annotation (unreviewed entries).

Member: anhydro-N-acetylmuramic acid kinase (EC 2.7.1.170). Genes: anmK (DXH78_13905, A0A371BED9)
  1,6-anhydro-N-acetyl-beta-muramate + ATP + H2O = N-acetyl-D-muramate 6-phosphate + ADP + H(+) [RHEA:24952]
